Riboflavin/FAD biosynthesis in Eikenella corrodens KCOM 3110

Genome GCF_003990355.1 (Betaproteobacteria); 7 of 12 orthologous groups present.

- ribA, GTP cyclohydrolase II (COG0807; EC 3.5.4.25): ELB75_RS06200 (WP_126983178.1, 452 aa), ELB75_RS07240 (WP_126983350.1, 196 aa)
- RibD1, Diaminohydroxyphosphoribosylaminopyrimidine deaminase (COG0117; EC 3.5.4.26): ELB75_RS07160 (WP_126983336.1, 364 aa)
- RibD2, 5-amino-6-(5-phosphoribosylamino)uracil reductase (COG1985; EC 1.1.1.193): ELB75_RS07160 (WP_126983336.1, 364 aa)
- RibB, 3,4-dihydroxy-2-butanone 4-phosphate synthase (COG0108; EC 4.1.99.12): ELB75_RS06200 (WP_126983178.1, 452 aa)
- RibE, 6,7-dimethyl-8-ribityllumazine synthase (COG0054; EC 2.5.1.78): ELB75_RS09390 (WP_126983691.1, 161 aa)
- RibC, Riboflavin synthase (COG0307; EC 2.5.1.9): ELB75_RS02315 (WP_126982558.1, 206 aa)
- RibF1, FAD synthase (COG0196; EC 2.7.7.2): ELB75_RS03155 (WP_126982682.1, 312 aa)
Not found in this genome: gch3 (COG2429), ArfB (COG1402), RibCA (COG1731), RifK (COG1339), RibL (COG0615)
